# Inositol phosphate metabolism - Kluyvera cryocrescens
KEGG pathway kcy00562
Organism: Kluyvera cryocrescens (Prokaryotes > Bacteria > Enterobacteria > Kluyvera)
The steps and any description are KEGG's general ones. This genome's genes are matched to them by orthology.
Class: Metabolism > Carbohydrate metabolism

[Reactions]
- 1D-myo-Inositol 3-phosphate => myo-Inositol. 1D-myo-Inositol 3-phosphate + H2O <=> myo-Inositol + Orthophosphate (R01187, EC 3.1.3.25). Catalysed by myo-inositol-1(or 4)-monophosphatase: suhB (RIN60_06240).
- Inositol 1-phosphate => myo-Inositol. Inositol 1-phosphate + H2O <=> myo-Inositol + Orthophosphate (R01185, EC 3.1.3.25). Catalysed by myo-inositol-1(or 4)-monophosphatase: suhB.
- Glycerone phosphate => D-Glyceraldehyde 3-phosphate. D-Glyceraldehyde 3-phosphate <=> Glycerone phosphate (R01015, EC 5.3.1.1). Catalysed by triosephosphate isomerase (TIM): tpiA (RIN60_00685).
- myo-Inositol 4-phosphate => myo-Inositol. myo-Inositol 4-phosphate + H2O <=> myo-Inositol + Orthophosphate (R01186, EC 3.1.3.25). Catalysed by myo-inositol-1(or 4)-monophosphatase: suhB.
